Glyma.20G035800 targets
Glycine max, PlantRegMap

Method: promoter scan with the factor's binding motif, no further support

Genes with the motif in their promoter (484):
Glyma.01G007900, Glyma.01G020700, Glyma.01G021000, Glyma.01G081500, Glyma.01G095600, Glyma.01G098100, Glyma.01G098400, Glyma.01G114300, Glyma.01G126800, Glyma.01G146700, Glyma.01G159700, Glyma.01G196700, Glyma.01G221500, Glyma.01G230000, Glyma.01G231700, Glyma.01G238900, Glyma.01G242600, Glyma.01G244200, Glyma.02G002100, Glyma.02G009500, Glyma.02G013700, Glyma.02G014900, Glyma.02G024700, Glyma.02G038200, Glyma.02G050500,
Glyma.02G067700, Glyma.02G076600, Glyma.02G110500, Glyma.02G118900, Glyma.02G119100, Glyma.02G124300, Glyma.02G126700, Glyma.02G139800, Glyma.02G161600, Glyma.02G188700, Glyma.02G193500, Glyma.02G218000, Glyma.02G231400, Glyma.02G234200, Glyma.02G237400, Glyma.02G256200, Glyma.02G256600, Glyma.02G291600, Glyma.02G307200, Glyma.03G000500, Glyma.03G001400, Glyma.03G010000, Glyma.03G037400, Glyma.03G051700, Glyma.03G059600,
Glyma.03G119300, Glyma.03G128500, Glyma.03G142000, Glyma.03G147500, Glyma.03G186600, Glyma.03G205400, Glyma.03G231800, Glyma.03G249200, Glyma.04G004300, Glyma.04G013100, Glyma.04G026900, Glyma.04G084200, Glyma.04G093200, Glyma.04G100200, Glyma.04G128300, Glyma.04G130600, Glyma.04G132000, Glyma.04G150500, Glyma.04G166500, Glyma.04G167700, Glyma.04G168100, Glyma.04G181000, Glyma.04G181400, Glyma.04G184600, Glyma.04G207400,
Glyma.04G213600, Glyma.04G221900, Glyma.04G230300, Glyma.04G234600, Glyma.04G253900, Glyma.05G023900, Glyma.05G057300, Glyma.05G081500, Glyma.05G082600, Glyma.05G090400, Glyma.05G101000, Glyma.05G105000, Glyma.05G110800, Glyma.05G111800, Glyma.05G131700, Glyma.05G141000, Glyma.05G143200, Glyma.05G146000, Glyma.05G165700, Glyma.05G191500, Glyma.05G202100, Glyma.05G209500, Glyma.05G211600, Glyma.05G216600, Glyma.05G220900,
Glyma.05G226100, Glyma.05G226200, Glyma.05G242000, Glyma.05G245900, Glyma.06G004100, Glyma.06G018700, Glyma.06G019500, Glyma.06G026200, Glyma.06G034000, Glyma.06G037600, Glyma.06G039300, Glyma.06G043800, Glyma.06G123400, Glyma.06G130000, Glyma.06G134700, Glyma.06G134800, Glyma.06G160300, Glyma.06G181100, Glyma.06G184000, Glyma.06G203100, Glyma.06G204500, Glyma.06G213600, Glyma.06G216200, Glyma.06G232800, Glyma.06G236000,
Glyma.06G241700, Glyma.06G248800, Glyma.06G265600, Glyma.06G270100, Glyma.06G271100, Glyma.07G004300, Glyma.07G004700, Glyma.07G009700, Glyma.07G035500, Glyma.07G082000, Glyma.07G092500, Glyma.07G100300, Glyma.07G138400, Glyma.07G146900, Glyma.07G176200, Glyma.07G183400, Glyma.07G186000, Glyma.07G189000, Glyma.07G190000, Glyma.07G194400, Glyma.07G205700, Glyma.07G220400, Glyma.08G005300, Glyma.08G008700, Glyma.08G030200,
Glyma.08G041600, Glyma.08G060300, Glyma.08G068500, Glyma.08G070000, Glyma.08G081700, Glyma.08G081800, Glyma.08G099600, Glyma.08G103000, Glyma.08G103200, Glyma.08G119200, Glyma.08G145300, Glyma.08G152400, Glyma.08G166300, Glyma.08G167500, Glyma.08G174500, Glyma.08G175700, Glyma.08G192900, Glyma.08G193100, Glyma.08G201800, Glyma.08G235300, Glyma.08G243300, Glyma.08G246300, Glyma.08G254400, Glyma.08G256000, Glyma.08G256600,
Glyma.08G261900, Glyma.08G276000, Glyma.08G276400, Glyma.08G277300, Glyma.08G296900, Glyma.08G309600, Glyma.08G317200, Glyma.08G341600, Glyma.08G350800, Glyma.09G020300, Glyma.09G021900, Glyma.09G022300, Glyma.09G025400, Glyma.09G040500, Glyma.09G047100, Glyma.09G052700, Glyma.09G053300, Glyma.09G056500, Glyma.09G084700, Glyma.09G147300, Glyma.09G158500, Glyma.09G158900, Glyma.09G160200, Glyma.09G185300, Glyma.09G187200,
Glyma.09G201400, Glyma.09G209700, Glyma.09G210000, Glyma.09G222500, Glyma.09G229400, Glyma.09G250000, Glyma.09G253400, Glyma.09G277800, Glyma.09G278900, Glyma.10G001100, Glyma.10G014000, Glyma.10G015200, Glyma.10G015500, Glyma.10G015800, Glyma.10G029600, Glyma.10G047000, Glyma.10G054300, Glyma.10G060400, Glyma.10G086100, Glyma.10G092900, Glyma.10G110100, Glyma.10G122900, Glyma.10G139500, Glyma.10G139600, Glyma.10G152100,
Glyma.10G159000, Glyma.10G169100, Glyma.10G172200, Glyma.10G216000, Glyma.10G228000, Glyma.10G228100, Glyma.10G246300, Glyma.10G260800, Glyma.10G274500, Glyma.10G293600, Glyma.10G297200, Glyma.11G004700, Glyma.11G008000, Glyma.11G014600, Glyma.11G031400, Glyma.11G046700, Glyma.11G060400, Glyma.11G084300, Glyma.11G084900, Glyma.11G100600, Glyma.11G118400, Glyma.11G123600, Glyma.11G134400, Glyma.11G138400, Glyma.11G139300,
Glyma.11G148100, Glyma.11G148500, Glyma.11G178700, Glyma.11G185200, Glyma.11G199600, Glyma.11G218600, Glyma.11G228200, Glyma.12G006900, Glyma.12G008700, Glyma.12G035500, Glyma.12G061700, Glyma.12G063500, Glyma.12G069300, Glyma.12G084000, Glyma.12G084100, Glyma.12G101700, Glyma.12G108200, Glyma.12G121900, Glyma.12G128600, Glyma.12G140800, Glyma.12G144600, Glyma.12G146100, Glyma.12G161700, Glyma.12G172800, Glyma.12G178100,
Glyma.12G180200, Glyma.12G209500, Glyma.12G221500, Glyma.12G225100, Glyma.12G227100, Glyma.12G231300, Glyma.12G231400, Glyma.12G234600, Glyma.12G235800, Glyma.13G012800, Glyma.13G013000, Glyma.13G013900, Glyma.13G014200, Glyma.13G014700, Glyma.13G015000, Glyma.13G015500, Glyma.13G016700, Glyma.13G019900, Glyma.13G023700, Glyma.13G023800, Glyma.13G056900, Glyma.13G087800, Glyma.13G089300, Glyma.13G089900, Glyma.13G094700,
Glyma.13G141200, Glyma.13G141800, Glyma.13G166500, Glyma.13G176800, Glyma.13G180200, Glyma.13G200300, Glyma.13G200600, Glyma.13G201300, Glyma.13G218400, Glyma.13G247400, Glyma.13G248200, Glyma.13G277700, Glyma.13G279200, Glyma.13G304800, Glyma.13G307000, Glyma.13G322400, Glyma.13G333800, Glyma.13G350800, Glyma.14G016500, Glyma.14G037800, Glyma.14G100400, Glyma.14G104400, Glyma.14G105300, Glyma.14G117700, Glyma.14G118800,
Glyma.14G132100, Glyma.14G162800, Glyma.14G173200, Glyma.14G176900, Glyma.14G193100, Glyma.14G201800, Glyma.14G214100, Glyma.15G001800, Glyma.15G012200, Glyma.15G024700, Glyma.15G036000, Glyma.15G054000, Glyma.15G054500, Glyma.15G060700, Glyma.15G076100, Glyma.15G081900, Glyma.15G097800, Glyma.15G106200, Glyma.15G114000, Glyma.15G126800, Glyma.15G140500, Glyma.15G141900, Glyma.15G142100, Glyma.15G145800, Glyma.15G179200,
Glyma.15G186800, Glyma.15G195400, Glyma.15G201000, Glyma.15G203500, Glyma.15G210600, Glyma.15G225600, Glyma.15G246300, Glyma.15G251800, Glyma.16G005100, Glyma.16G006300, Glyma.16G027800, Glyma.16G038200, Glyma.16G041400, Glyma.16G084100, Glyma.16G103800, Glyma.16G107200, Glyma.16G112000, Glyma.16G117600, Glyma.16G137700, Glyma.16G144300, Glyma.16G148400, Glyma.16G148800, Glyma.16G154500, Glyma.16G155900, Glyma.16G177200,
Glyma.16G180400, Glyma.16G203100, Glyma.17G011000, Glyma.17G011500, Glyma.17G028500, Glyma.17G032900, Glyma.17G069000, Glyma.17G110000, Glyma.17G114300, Glyma.17G130600, Glyma.17G182200, Glyma.17G194900, Glyma.17G206100, Glyma.17G208700, Glyma.17G210800, Glyma.17G222900, Glyma.17G234100, Glyma.18G001200, Glyma.18G027700, Glyma.18G029200, Glyma.18G032400, Glyma.18G032600, Glyma.18G048800, Glyma.18G049500, Glyma.18G051200,
Glyma.18G056400, Glyma.18G058600, Glyma.18G059500, Glyma.18G062400, Glyma.18G067100, Glyma.18G068300, Glyma.18G082200, Glyma.18G089800, Glyma.18G090600, Glyma.18G096200, Glyma.18G112800, Glyma.18G117400, Glyma.18G121000, Glyma.18G124100, Glyma.18G166500, Glyma.18G167600, Glyma.18G171200, Glyma.18G173700, Glyma.18G173900, Glyma.18G174000, Glyma.18G174100, Glyma.18G176800, Glyma.18G178800, Glyma.18G185300, Glyma.18G186700,
Glyma.18G190600, Glyma.18G192500, Glyma.18G199900, Glyma.18G211100, Glyma.18G212000, Glyma.18G218500, Glyma.18G267100, Glyma.18G269800, Glyma.18G271800, Glyma.18G280900, Glyma.18G283000, Glyma.19G003400, Glyma.19G014700, Glyma.19G026700, Glyma.19G030900, Glyma.19G040300, Glyma.19G050200, Glyma.19G052100, Glyma.19G081400, Glyma.19G098000, Glyma.19G102600, Glyma.19G107900, Glyma.19G120600, Glyma.19G133200, Glyma.19G163800,
Glyma.19G163900, Glyma.19G167500, Glyma.19G170900, Glyma.19G182400, Glyma.19G196900, Glyma.19G218100, Glyma.19G225300, Glyma.19G231300, Glyma.19G244400, Glyma.19G249600, Glyma.20G008800, Glyma.20G042600, Glyma.20G045200, Glyma.20G057800, Glyma.20G063900, Glyma.20G080600, Glyma.20G089700, Glyma.20G108400, Glyma.20G125200, Glyma.20G156800, Glyma.20G161900, Glyma.20G162300, Glyma.20G166000, Glyma.20G170900, Glyma.20G175800,
Glyma.20G183800, Glyma.20G189800, Glyma.20G219900, Glyma.20G229300, Glyma.20G243600, Glyma.U030400, Glyma.U034300, Glyma.U041200, Glyma.U045100
